Organism: Petunia axillaris
Source: MapMan bin assignment (PLAZA 5.0)

Genes assigned to this bin (1):
- Peaxi162Scf00015g01122

MapMan bin: Lipid metabolism > fatty acid biosynthesis > endoplasmic reticulum-localized fatty acid elongase (FAE) system > fatty acid elongation complex > enoyl-CoA reductase (ECR)
Identifier: 5.1.6.1.3
Parent bin: Lipid metabolism > fatty acid biosynthesis > endoplasmic reticulum-localized fatty acid elongase (FAE) system > fatty acid elongation complex
